A KEGG organism pathway
Organism: Tatumella ptyseos (Prokaryotes > Bacteria > Enterobacteria > Tatumella)
The steps and any description are KEGG's general ones. This genome's genes are matched to them by orthology.

[Reaction sequence 1]
(1) Choline => Betaine aldehyde. Choline + Acceptor <=> Betaine aldehyde + Reduced acceptor (R01025, EC 1.1.99.1). Catalysed by choline dehydrogenase: betA_2 (NCTC11468_03211).
(2) Betaine aldehyde => Betaine. Betaine aldehyde + NAD+ + H2O <=> Betaine + NADH + 2 H+ (R02565, EC 1.2.1.8). Catalysed by betaine-aldehyde dehydrogenase: prr (NCTC11468_02282), betB_2 (NCTC11468_03209). Alternatively: Betaine aldehyde + NADP+ + H2O <=> Betaine + NADPH + 2 H+ (R02566, EC 1.2.1.8). Catalysed by betaine-aldehyde dehydrogenase: prr, betB_2.

[Reaction sequence 2 (genes listed for only part of it)]
(1) Tetrahydrofolate <=> 5,10-Methylenetetrahydrofolate. 5,10-Methylenetetrahydrofolate + Glycine + H2O <=> Tetrahydrofolate + L-Serine (R00945, EC 2.1.2.1). Catalysed by glycine hydroxymethyltransferase: glyA_2 (NCTC11468_02814).
(2) 5,10-Methylenetetrahydrofolate <=> 5,10-Methenyltetrahydrofolate. 5,10-Methylenetetrahydrofolate + NADP+ <=> 5,10-Methenyltetrahydrofolate + NADPH (R01220, EC 1.5.1.5). Catalysed by methylenetetrahydrofolate dehydrogenase (NADP+) / methenyltetrahydrofolate cyclohydrolase: folD_1 (NCTC11468_01123).
(3) 5,10-Methenyltetrahydrofolate <=> 10-Formyltetrahydrofolate. 5,10-Methenyltetrahydrofolate + H2O <=> 10-Formyltetrahydrofolate + H+ (R01655, EC 3.5.4.9). Catalysed by methylenetetrahydrofolate dehydrogenase (NADP+) / methenyltetrahydrofolate cyclohydrolase: folD_1.
(4) 10-Formyltetrahydrofolate <=> Tetrahydrofolate. Reaction R00943. No gene is listed for this step.

[Further reactions]
- L-Methionine => S-Adenosyl-L-methionine. Orthophosphate + Diphosphate + S-Adenosyl-L-methionine <=> ATP + L-Methionine + H2O (R00177, EC 2.5.1.6). Catalysed by S-adenosylmethionine synthetase: metK (NCTC11468_00733).
- Tetrahydrofolate <=> 5,10-Methylenetetrahydrofolate. [Protein]-S8-aminomethyldihydrolipoyllysine + Tetrahydrofolate <=> Dihydrolipoylprotein + 5,10-Methylenetetrahydrofolate + Ammonia (R04125, EC 2.1.2.10). Catalysed by glycine cleavage system T protein (aminomethyltransferase): gcvT (NCTC11468_00761).
- 5,10-Methylenetetrahydrofolate <=> Dihydrofolate. dUMP + 5,10-Methylenetetrahydrofolate <=> Dihydrofolate + dTMP (R02101, EC 2.1.1.45). Catalysed by thymidylate synthase: thyA (NCTC11468_00850).
- Dihydrofolate <=> Tetrahydrofolate. Tetrahydrofolate + NAD+ <=> Dihydrofolate + NADH + H+ (R00936, EC 1.5.1.3). Catalysed by dihydrofolate reductase: folA (NCTC11468_03134).
- Dihydrofolate <=> Tetrahydrofolate. Tetrahydrofolate + NADP+ <=> Dihydrofolate + NADPH + H+ (R00939, EC 1.5.1.3). Catalysed by dihydrofolate reductase: folA.
- 5,10-Methylenetetrahydrofolate => 5-Methyltetrahydrofolate. 5-Methyltetrahydrofolate + NAD+ <=> 5,10-Methylenetetrahydrofolate + NADH + H+ (R07168, EC 1.5.1.54). Catalysed by methylenetetrahydrofolate reductase (NADH): metF_1 (NCTC11468_03678).
- 5,10-Methenyltetrahydrofolate => Folinic acid. Folinic acid <=> 5,10-Methenyltetrahydrofolate + H2O (R02300, EC 2.1.2.10). Catalysed by glycine cleavage system T protein (aminomethyltransferase): gcvT.
- Folinic acid => 5,10-Methenyltetrahydrofolate. ATP + Folinic acid + H+ <=> ADP + Orthophosphate + 5,10-Methenyltetrahydrofolate (R02301, EC 6.3.3.2). Catalysed by 5-formyltetrahydrofolate cyclo-ligase: ygfA (NCTC11468_00752).
- 5,10-Methenyltetrahydrofolate => Tetrahydrofolate. 5'-Phosphoribosylglycinamide + 5,10-Methenyltetrahydrofolate + H2O <=> 5'-Phosphoribosyl-N-formylglycinamide + Tetrahydrofolate (R04326, EC 2.1.2.2). Catalysed by phosphoribosylglycinamide formyltransferase 1: purN (NCTC11468_02735).
- 10-Formyltetrahydrofolate => Tetrahydrofolate. 10-Formyltetrahydrofolate + H2O <=> Formate + Tetrahydrofolate (R00944, EC 3.5.1.10). Catalysed by formyltetrahydrofolate deformylase: purU (NCTC11468_02047).
- 10-Formyltetrahydrofolate <=> Tetrahydrofolate. 10-Formyltetrahydrofolate + 5'-Phosphoribosylglycinamide <=> Tetrahydrofolate + 5'-Phosphoribosyl-N-formylglycinamide (R04325, EC 2.1.2.2). Catalysed by phosphoribosylglycinamide formyltransferase 1: purN.
- 10-Formyltetrahydrofolate <=> Tetrahydrofolate. 10-Formyltetrahydrofolate + 1-(5'-Phosphoribosyl)-5-amino-4-imidazolecarboxamide <=> Tetrahydrofolate + 1-(5'-Phosphoribosyl)-5-formamido-4-imidazolecarboxamide (R04560, EC 2.1.2.3). Catalysed by phosphoribosylaminoimidazolecarboxamide formyltransferase / IMP cyclohydrolase: purH (NCTC11468_00208).
- L-Homocysteine => L-Methionine. S-Methyl-L-methionine + L-Homocysteine <=> 2 L-Methionine (R11063, EC 2.1.1.10). Catalysed by homocysteine S-methyltransferase: mmuM_2 (NCTC11468_03571).
- Folate => Tetrahydrofolate. Tetrahydrofolate + 2 NAD+ <=> Folate + 2 NADH + 2 H+ (R00937, EC 1.5.1.3). Catalysed by dihydrofolate reductase: folA.
- Folate => Tetrahydrofolate. Tetrahydrofolate + 2 NADP+ <=> Folate + 2 NADPH + 2 H+ (R00940, EC 1.5.1.3). Catalysed by dihydrofolate reductase: folA.
- Folate <=> Dihydrofolate. Dihydrofolate + NAD+ <=> Folate + NADH + H+ (R02235, EC 1.5.1.3). Catalysed by dihydrofolate reductase: folA.
- Folate <=> Dihydrofolate. Dihydrofolate + NADP+ <=> Folate + NADPH + H+ (R02236, EC 1.5.1.3). Catalysed by dihydrofolate reductase: folA.

[Other genes on the map]
- lpdA (NCTC11468_03063): Dihydrolipoyl dehydrogenase [K00382; EC 1.8.1.4]
- gcvH (NCTC11468_00762): Glycine cleavage system H protein [K02437]

The pathway described above: One carbon pool by folate - Tatumella ptyseos
KEGG pathway tpty00670
Class: Metabolism > Metabolism of cofactors and vitamins

[Modules complete in this genome]
- Tetrahydrofolate biosynthesis, GTP => THF (M00126)
- Betaine biosynthesis, choline => betaine (M00555)
